Streptomyces niveus P8-A1
=========================

Carbohydrate-active enzymes of this genome, by CAZy family (locus or protein name [GenBank protein]).
Taxonomy ID: 193462
Lineage: cellular organisms; Bacteria; Bacillati; Actinomycetota; Actinomycetes; Kitasatosporales; Streptomycetaceae; Streptomyces
Glycoside Hydrolases (GH) in 162 proteins; GlycosylTransferases (GT) in 67 proteins; Polysaccharide Lyases (PL) in 8 proteins; Carbohydrate Esterases (CE) in 13 proteins; Auxiliary Activitys (AA) in 5 proteins; Carbohydrate-Binding Modules (CBM) in 70 proteins

GH1
  PW683_05780 [XHL87075.1]
  PW683_26025 [XHL90673.1]
  PW683_08850 [XHL87637.1]
  PW683_00995 [XHL86234.1]
  PW683_11290 [XHL88068.1]
GH2
  PW683_00685 [XHL86181.1]
  PW683_35400 [XHL92344.1]
  PW683_08915 [XHL87649.1]
  PW683_00510 [XHL86149.1]
  PW683_04800 [XHL86906.1]
GH2+CBM42
  PW683_03200 [XHL93094.1]
GH3
  PW683_05030 [XHL86947.1]
  PW683_28130 [XHL91043.1]
  PW683_23505 [XHL90238.1]
  PW683_12870 [XHL88353.1]
  PW683_04935 [XHL93109.1]
  PW683_00895 (fragment) [XHL93059.1]
  PW683_16980 [XHL89079.1]
  PW683_35300 (fragment) [XHL93522.1]
  PW683_04855 [XHL86917.1]
GH4
  PW683_26585 [XHL90766.1]
  PW683_07445 [XHL87373.1]
GH5
  PW683_29920 [XHL93457.1]
GH6
  PW683_31050 [XHL91558.1]
  PW683_25855 [XHL90646.1]
  PW683_12055 [XHL88206.1]
GH9
  PW683_07105 (fragment) [XHL87313.1]
GH10+CBM13
  PW683_39275 [XHL93015.1]
GH13
  PW683_38000 [XHL92791.1]
  PW683_07710 (TreY) [XHL87420.1]
  PW683_11890 (TreS) [XHL88177.1]
  PW683_09900 [XHL87834.1]
  PW683_29075 [XHL91213.1]
  PW683_01085 [XHL86250.1]
  PW683_11885 [XHL88176.1]
  PW683_03155 [XHL86605.1]
  PW683_17530 [XHL89179.1]
GH13+CBM20
  PW683_29085 [XHL91215.1]
GH13+CBM41+CBM41+CBM48+GH13
  PW683_29090 (PulA) [XHL91216.1]
GH15
  PW683_31105 [XHL91568.1]
  PW683_31500 [XHL93486.1]
GH16
  PW683_35595 [XHL92381.1]
  PW683_37865 [XHL92766.1]
  PW683_11940 [XHL93196.1]
GH16+CBM13
  PW683_24645 [XHL90442.1]
GH18
  PW683_04145 [XHL86789.1]
  PW683_04110 [XHL86782.1]
  PW683_33920 [XHL92080.1]
  PW683_13925 [XHL93230.1]
GH19
  PW683_38295 [XHL92844.1]
  PW683_01125 [XHL86256.1]
GH20
  PW683_14605 [XHL88657.1]
  PW683_25365 [XHL90564.1]
  PW683_26075 [XHL93400.1]
GH23
  PW683_21165 [XHL93331.1]
  PW683_27925 [XHL91007.1]
  PW683_27950 [XHL91012.1]
GH25
  PW683_15990 [XHL88906.1]
  PW683_06975 [XHL87291.1]
GH26
  PW683_08905 [XHL87647.1]
  PW683_24705 (fragment) [XHL90449.1]
GH27+CBM35
  PW683_37925 [XHL92778.1]
GH29
  PW683_04245 [XHL86808.1]
GH30+CBM13
  PW683_00950 [XHL86226.1]
  PW683_11325 [XHL88074.1]
GH31
  PW683_08845 (YicI) [XHL87636.1]
  PW683_34075 [XHL92111.1]
GH32
  PW683_37075 [XHL92633.1]
  PW683_37100 [XHL92637.1]
GH33
  PW683_00395 [XHL86129.1]
GH35
  PW683_30240 [XHL91417.1]
  PW683_11555 [XHL88116.1]
GH36
  PW683_37950 [XHL92782.1]
  PW683_03150 [XHL86604.1]
GH38
  PW683_36095 [XHL92467.1]
  PW683_07175 [XHL87326.1]
GH39
  PW683_13570 [XHL88475.1]
GH42
  PW683_05070 [XHL86954.1]
  PW683_00325 [XHL86116.1]
GH43
  PW683_04140 [XHL86788.1]
GH43+CBM66
  PW683_20135 [XHL89649.1]
GH43+CBM91
  PW683_34280 [XHL92146.1]
GH46
  PW683_07000 [XHL87296.1]
  PW683_05855 [XHL87089.1]
GH51
  PW683_00505 [XHL86148.1]
GH55
  PW683_36760 [XHL93545.1]
GH64
  PW683_11270 [XHL93185.1]
  PW683_10615 [XHL87959.1]
GH65
  PW683_29305 [XHL91249.1]
  PW683_03420 [XHL86653.1]
GH75
  PW683_36745 [XHL92579.1]
GH77
  PW683_26630 (MalQ) [XHL90774.1]
GH78
  PW683_08770 [XHL87621.1]
  PW683_08760 [XHL87619.1]
  PW683_34695 [XHL92221.1]
GH81
  PW683_05760 [XHL87071.1]
GH84+CBM32
  PW683_26620 [XHL90772.1]
GH87
  PW683_09090 [XHL87683.1]
GH87+CBM32
  PW683_05245 [XHL93112.1]
GH89+CBM108
  PW683_29115 [XHL91220.1]
GH95
  PW683_34670 [XHL92217.1]
  PW683_37920 [XHL92777.1]
  PW683_37780 [XHL93557.1]
GH97+CBM51
  PW683_12460 [XHL88279.1]
GH106+GH16
  PW683_38195 [XHL92824.1]
GH109
  PW683_35360 [XHL92336.1]
GH114
  PW683_29415 [XHL91270.1]
GH130
  PW683_01090 [XHL93062.1]
GH136
  PW683_05025 [XHL86946.1]
GH141
  PW683_39075 (fragment) [XHL92981.1]
  PW683_34660 [XHL92215.1]
GH146
  PW683_34545 [XHL92193.1]
  PW683_34685 [XHL92219.1]
GH158+CBM32
  PW683_04915 [XHL86927.1]
GH171
  PW683_31890 [XHL91704.1]
GH172
  PW683_37080 [XHL92634.1]
GH176
  PW683_05310 [XHL86999.1]
GH178
  PW683_28520 [XHL91111.1]
GH184
  PW683_13395 [XHL93221.1]
GH193
  PW683_13575 [XHL88476.1]
GH195
  PW683_36085 [XHL92465.1]
GH195+CBM32
  PW683_38190 [XHL92823.1]
GHnc
  PW683_30345 [XHL91437.1]
  PW683_34680 [XHL92218.1]
  PW683_31235 [XHL91592.1]
  PW683_36905 [XHL92605.1]
  PW683_24035 [XHL90334.1]
  PW683_13765 [XHL88511.1]
  PW683_23735 [XHL93357.1]
  PW683_13205 [XHL88408.1]
  PW683_34690 [XHL92220.1]
GHnc+CBM50
  PW683_24465 [XHL90411.1]
  PW683_24460 [XHL90410.1]
  PW683_04850 [XHL86916.1]
GHnc+GH128
  PW683_27585 [XHL90944.1]
GT1
  PW683_07660 (MgT) [XHL87411.1]
  PW683_28770 [XHL91157.1]
  PW683_28815 [XHL91166.1]
  PW683_02975 [XHL86571.1]
  PW683_36430 [XHL92526.1]
GT2
  PW683_27550 [XHL90937.1]
  PW683_14095 [XHL88567.1]
  PW683_14085 [XHL88566.1]
  PW683_31775 [XHL91682.1]
  PW683_24685 [XHL93373.1]
  PW683_12065 [XHL88208.1]
  PW683_25165 [XHL90531.1]
  PW683_20285 [XHL89676.1]
  PW683_23095 [XHL90159.1]
  PW683_26930 [XHL90830.1]
  PW683_33945 [XHL92085.1]
  PW683_24895 [XHL90484.1]
  PW683_14515 [XHL88641.1]
  PW683_36645 [XHL92562.1]
  PW683_17585 [XHL89190.1]
  PW683_18770 [XHL89399.1]
  PW683_25180 [XHL90534.1]
  PW683_25865 [XHL90648.1]
GT4
  PW683_31615 [XHL91653.1]
  PW683_28510 [XHL91109.1]
  PW683_03455 [XHL86660.1]
  PW683_26945 [XHL90833.1]
  PW683_34005 [XHL92097.1]
  PW683_32970 [XHL91899.1]
  PW683_21700 (MshA) [XHL89908.1]
  PW683_23720 [XHL90275.1]
  PW683_29610 [XHL91305.1]
  PW683_26985 [XHL90841.1]
  PW683_25150 [XHL90528.1]
  PW683_23695 [XHL90272.1]
  PW683_33765 [XHL92050.1]
  PW683_04835 (GlgA) [XHL86913.1]
  PW683_31390 [XHL91615.1]
  PW683_25175 [XHL90533.1]
  PW683_34000 [XHL92096.1]
  PW683_13220 [XHL88411.1]
GT8
  PW683_14530 [XHL88644.1]
GT20
  PW683_21925 [XHL89949.1]
GT28
  PW683_29855 (MurG) [XHL91349.1]
GT35
  PW683_11850 (GlgP) [XHL88169.1]
GT39
  PW683_24015 [XHL90330.1]
GT51
  PW683_13735 [XHL88505.1]
  PW683_01175 [XHL86265.1]
  PW683_25660 [XHL90614.1]
  PW683_19745 [XHL89580.1]
  PW683_17295 [XHL89135.1]
GT81
  PW683_21935 [XHL89951.1]
GT87
  PW683_00300 [XHL86114.1]
  PW683_27080 [XHL90856.1]
  PW683_22070 (fragment) [XHL89974.1]
  PW683_28470 [XHL91102.1]
GT119
  PW683_29850 (FtsW) [XHL91348.1]
  PW683_12490 [XHL88285.1]
  PW683_19415 [XHL89519.1]
  PW683_26890 (RodA) [XHL90822.1]
GTnc
  PW683_25170 [XHL90532.1]
  PW683_24955 [XHL90495.1]
  PW683_26950 [XHL90834.1]
  PW683_12190 [XHL88233.1]
  PW683_05660 [XHL93121.1]
  PW683_31770 [XHL91681.1]
PL1
  PW683_07395 [XHL87364.1]
PL8
  PW683_17005 [XHL89083.1]
  PW683_05145 [XHL86969.1]
PL9
  PW683_07390 [XHL93145.1]
PL17
  PW683_05120 [XHL86964.1]
PL31
  PW683_03280 [XHL86628.1]
PL41
  PW683_05135 [XHL86967.1]
PLnc
  PW683_05125 [XHL86965.1]
CE1
  PW683_35610 [XHL93525.1]
CE4
  PW683_04690 [XHL86885.1]
  PW683_00740 [XHL93054.1]
  PW683_18440 [XHL89342.1]
CE4+GT2
  PW683_25260 [XHL90545.1]
CE7
  PW683_05315 [XHL87000.1]
  PW683_03110 [XHL86597.1]
  PW683_05150 [XHL86970.1]
CE9
  PW683_35295 (NagA) [XHL92324.1]
  PW683_21895 (NagA) [XHL89943.1]
CE14
  PW683_13435 (MshB) [XHL88450.1]
  PW683_18410 [XHL89336.1]
  PW683_14140 (McA) [XHL88576.1]
AA10
  PW683_01120 [XHL86255.1]
  PW683_31055 [XHL91559.1]
  PW683_31690 [XHL91667.1]
  PW683_13000 [XHL88373.1]
  PW683_25885 [XHL90651.1]
CBM2+GH18
  PW683_12245 [XHL88241.1]
CBM2+GH6
  PW683_00320 [XHL86115.1]
CBM3+GHnc
  PW683_31695 [XHL93493.1]
CBM5+CBM5
  PW683_34610 [XHL92206.1]
CBM5+GH19
  PW683_01300 [XHL86288.1]
CBM6
  PW683_38325 [XHL92850.1]
  PW683_28065 [XHL91032.1]
  PW683_03165 [XHL93093.1]
  PW683_29220 [XHL91237.1]
  PW683_06205 [XHL87148.1]
  PW683_37825 [XHL92758.1]
  PW683_05445 [XHL87020.1]
  PW683_06200 [XHL87147.1]
CBM6+CBM6
  PW683_03170 [XHL86607.1]
CBM6+GH99
  PW683_28070 [XHL91033.1]
CBM13
  PW683_13710 [XHL88500.1]
  PW683_18160 [XHL89289.1]
  PW683_06090 [XHL93128.1]
CBM13+GH18
  PW683_37870 [XHL92767.1]
CBM13+GH19
  PW683_27595 [XHL93424.1]
  PW683_00675 [XHL86179.1]
CBM13+GH62
  PW683_39270 [XHL93014.1]
CBM16+GH18
  PW683_13920 [XHL93229.1]
  PW683_10650 [XHL87965.1]
CBM25
  PW683_00810 [XHL86202.1]
CBM32
  PW683_29215 [XHL93443.1]
CBM32+CBM32+CBM32+GH87
  PW683_09925 [XHL87839.1]
CBM32+CBM32+GH16
  PW683_11285 [XHL88067.1]
CBM32+CBM32+GH87
  PW683_06100 [XHL93129.1]
CBM32+GH55
  PW683_20345 [XHL93319.1]
CBM35
  PW683_09010 [XHL87667.1]
  PW683_21875 [XHL89939.1]
  PW683_38215 [XHL92828.1]
CBM48+GH13
  PW683_11790 (GlgX) [XHL88157.1]
  PW683_00090 [XHL86077.1]
  PW683_07725 (TreZ) [XHL87423.1]
  PW683_07705 (GlgX) [XHL87419.1]
  PW683_11900 (GlgB) [XHL88179.1]
CBM50
  PW683_09220 [XHL87707.1]
  PW683_23260 [XHL90192.1]
  PW683_05580 [XHL87043.1]
CBM50+GHnc
  PW683_09085 [XHL87682.1]
CBM66+GH78
  PW683_18170 [XHL89291.1]
CBM67+GH78
  PW683_00860 [XHL86210.1]
CBM67+GH78+CBM67
  PW683_05240 [XHL86987.1]
CBMnc
  PW683_26465 [XHL90749.1]
  PW683_21050 [XHL89799.1]
  PW683_36690 [XHL92568.1]
  PW683_36765 [XHL92582.1]
CBMnc+GH92
  PW683_08655 [XHL87603.1]